RNA biosynthesis > transcriptional regulation (part 3 of 3)
Sorghum bicolor, MapMan bin assignment (PLAZA 5.0)

Identifier: 15.5
Parent bin: RNA biosynthesis
Child terms with annotated genes: RNA biosynthesis > transcriptional regulation > C2C2 transcription factor superfamily (88); RNA biosynthesis > transcriptional regulation > transcription factor (E2F) (6); RNA biosynthesis > transcriptional regulation > transcription factor (EIL) (6); RNA biosynthesis > transcriptional regulation > transcription factor (GRAS) (81); RNA biosynthesis > transcriptional regulation > transcription factor (HSF) (24); RNA biosynthesis > transcriptional regulation > transcription factor (MADS/AGL) (78); RNA biosynthesis > transcriptional regulation > transcription factor (C2H2-ZF) (108); RNA biosynthesis > transcriptional regulation > transcription factor (C3H-ZF) (33); RNA biosynthesis > transcriptional regulation > transcription factor (NAC) (124); RNA biosynthesis > transcriptional regulation > transcription factor (SBP) (19); RNA biosynthesis > transcriptional regulation > transcription factor (TCP) (19); RNA biosynthesis > transcriptional regulation > MYB  transcription factor superfamily (218); RNA biosynthesis > transcriptional regulation > transcription factor (Trihelix) (21); RNA biosynthesis > transcriptional regulation > transcription factor (TUB) (13); RNA biosynthesis > transcriptional regulation > WRKY transcription factor activity (105); RNA biosynthesis > transcriptional regulation > transcription factor (ARR-B) (12); RNA biosynthesis > transcriptional regulation > transcription factor (AS2/LOB) (34); RNA biosynthesis > transcriptional regulation > transcription factor (ARID) (3); RNA biosynthesis > transcriptional regulation > transcription factor (CAMTA) (8); RNA biosynthesis > transcriptional regulation > transcription factor (ELF3) (2); RNA biosynthesis > transcriptional regulation > transcription factor (GeBP) (8); RNA biosynthesis > transcriptional regulation > transcription factor (PHD) (7); RNA biosynthesis > transcriptional regulation > Homeobox  transcription factor superfamily (108); RNA biosynthesis > transcriptional regulation > transcription factor (bHLH) (192); RNA biosynthesis > transcriptional regulation > transcription factor (S1Fa) (1); RNA biosynthesis > transcriptional regulation > transcription factor (BBR/BPC) (5); RNA biosynthesis > transcriptional regulation > transcription factor (BSD) (9); RNA biosynthesis > transcriptional regulation > transcription factor (VOZ) (2); RNA biosynthesis > transcriptional regulation > transcription factor (OFP) (37); RNA biosynthesis > transcriptional regulation > phosphatase-type transcription factor (DBP) (6); RNA biosynthesis > transcriptional regulation > transcription factor (BZR) (8); RNA biosynthesis > transcriptional regulation > transcription factor (LFY) (1); RNA biosynthesis > transcriptional regulation > transcription factor (LIM) (5); RNA biosynthesis > transcriptional regulation > bZIP  transcription factor superfamily (102); RNA biosynthesis > transcriptional regulation > transcription factor (HRT) (1); RNA biosynthesis > transcriptional regulation > transcription factor (PLATZ) (17); RNA biosynthesis > transcriptional regulation > transcription factor (ULT) (1); RNA biosynthesis > transcriptional regulation > transcription factor (TIFY) (14); RNA biosynthesis > transcriptional regulation > transcription factor (FRS/FRF) (62); RNA biosynthesis > transcriptional regulation > transcription factor (SRS) (6); RNA biosynthesis > transcriptional regulation > transcription factor (HUA2) (3); RNA biosynthesis > transcriptional regulation > transcription factor (DPB3) (2); RNA biosynthesis > transcriptional regulation > NF-Y transcription factor complex (28); RNA biosynthesis > transcriptional regulation > B3  transcription factor superfamily (63); RNA biosynthesis > transcriptional regulation > GRF-GIF transcription factor complex (13); RNA biosynthesis > transcriptional regulation > transcriptional repression (29); RNA biosynthesis > transcriptional regulation > transcriptional co-activator (BET/GTE) (10); RNA biosynthesis > transcriptional regulation > transcriptional co-activator (P15) (2); RNA biosynthesis > transcriptional regulation > transcriptional co-regulator (Pirin) (3); RNA biosynthesis > transcriptional regulation > NIN-like  transcription factor superfamily (11); RNA biosynthesis > transcriptional regulation > AP2/ERF  transcription factor superfamily (130); RNA biosynthesis > transcriptional regulation > AHL transcription factor superfamily (25); RNA biosynthesis > transcriptional regulation > transcription factor (TCX/CPP) (8)

RNA biosynthesis > transcriptional regulation > bZIP  transcription factor superfamily, continued:
- LOC8082334 (transcription factor RF2b)
- LOC8070663 (transcription factor VIP1)
- LOC8055267 (transcription factor TGAL1)
- LOC8055257 (basic leucine zipper 23)
- LOC8073481 (transcription factor VIP1)
- LOC8078318 (basic leucine zipper 19)
- LOC8064231 (basic leucine zipper 19)
- LOC8062352 (protein ABSCISIC ACID-INSENSITIVE 5)
- LOC8063325 (bZIP transcription factor TRAB1)
- LOC8071063 (basic leucine zipper 8)
- Sobic.010G192432
- LOC8075201 (bZIP transcription factor 23)
- LOC110432943 (transcription factor TGA2.1)
- Sobic.008G043900
- LOC8082423 (ABSCISIC ACID-INSENSITIVE 5-like protein 2)
- LOC8057261 (bZIP transcription factor 27)
- LOC8069381 (basic leucine zipper 9)
- LOC8081082 (ocs element-binding factor 1)
- LOC8059020 (transcription factor VIP1)
- LOC110429775 (bZIP transcription factor 68-like)
- LOC8062618 (transcription factor RF2b)
- LOC8060747 (regulatory protein opaque-2)
- LOC8078181 (protein DOG1-like 4)
- LOC8071623 (bZIP transcription factor 50)
- LOC8082929 (transcription factor HY5)
- LOC8062317 (BTB/POZ domain and ankyrin repeat-containing protein NPR5)
- LOC8068838 (ocs element-binding factor 1)
- LOC8083274 (basic leucine zipper 43)
- LOC8062379 (G-box-binding factor 4)
- LOC8085705 (transcription factor RF2b)
- LOC8056547 (ocs element-binding factor 1)
- LOC8078432 (DNA-binding protein EMBP-1)
- LOC8064675 (bZIP transcription factor 44)
- LOC8075875 (transcription factor RF2a)
- LOC8071410 (BTB/POZ domain and ankyrin repeat-containing protein NH5.2)
- LOC8059449 (transcription factor TGAL10)
- LOC8059898 (bZIP transcription factor 60)
- LOC8075600 (basic leucine zipper 6)
- LOC8079521 (basic leucine zipper 2)
- LOC8077703 (basic leucine zipper 43)
- LOC110432297 (transcription factor TGA2-like)
- LOC8069893 (bZIP transcription factor 11)
- LOC8066467 (bZIP transcription factor 27)
- LOC8070637 (transcription factor TGAL4)
- LOC8083695 (ABSCISIC ACID-INSENSITIVE 5-like protein 2)
- LOC8061735 (transcription factor TGAL5)
- LOC8084966 (ABSCISIC ACID-INSENSITIVE 5-like protein 3)
- LOC8082893 (transcription factor TGAL9)
- LOC8077030 (ABSCISIC ACID-INSENSITIVE 5-like protein 2)
- LOC8064176 (transcription factor TGAL1)
- LOC8072206 (bZIP transcription factor 60)
- LOC8070110 (light-inducible protein CPRF2)
- LOC8063702 (bZIP transcription factor TRAB1)
- LOC8060908 (transcription factor RF2a)
- LOC8085134 (bZIP transcription factor 39)
- LOC8058517 (G-box-binding factor 4)
- LOC8056725 (basic leucine zipper 43)
- LOC8067037 (basic leucine zipper 63)
- LOC8061344 (transcription factor TGA2.3)

RNA biosynthesis > transcriptional regulation > transcription factor (HRT) (1):
LOC8058372

RNA biosynthesis > transcriptional regulation > transcription factor (PLATZ) (17):
LOC110429887 LOC8077185 Sobic.001G345600 Sobic.004G076666 LOC8071616 LOC8055146 LOC110435101 LOC8061584 LOC8056937 LOC8079462 Sobic.001G345700 LOC8079414 Sobic.001G345800 LOC8057554 LOC8083473 LOC8071082 LOC8076220

RNA biosynthesis > transcriptional regulation > transcription factor (ULT) (1):
- LOC8082355 (protein ULTRAPETALA 1)

RNA biosynthesis > transcriptional regulation > transcription factor (TIFY) (14):
LOC8055801, LOC8059788, LOC8062740, LOC8062785, LOC8067866, LOC8067868, LOC8072010, LOC8075393, LOC8077075, LOC8079184, LOC8079603, LOC8083641, Sobic.001G482600, Sobic.001G482700

RNA biosynthesis > transcriptional regulation > transcription factor (FRS/FRF) (62):
LOC8064587 LOC110436496 LOC8076986 Sobic.006G142925 LOC8079847 LOC8054321 LOC8077566 Sobic.006G031701 Sobic.003G227401 LOC8080743 Sobic.004G239400 LOC110437302 LOC8073582 Sobic.002G275050 LOC8078641 LOC8071665 LOC8057673 Sobic.008G059632 LOC8079558 LOC8057907 LOC8060682 Sobic.005G106366 LOC8056337 LOC8070371 Sobic.009G147450
Sobic.004G029651 Sobic.004G234766 LOC110430597 Sobic.004G169966 LOC8086490 LOC8074949 LOC8080870 LOC110434878 LOC8065844 Sobic.010G124400 Sobic.009G239101 LOC110437543 Sobic.005G079600 LOC8067760 LOC8079913 LOC110434681 LOC8080711 LOC8082895 Sobic.002G144666 LOC8083938 Sobic.007G069750 LOC8065852 LOC110434967 LOC8056771 LOC8060737
Sobic.010G181200 LOC8075684 LOC110433717 Sobic.010G151325 LOC8079605 Sobic.003G198064 LOC8060896 LOC8078835 Sobic.001G343700 Sobic.003G250220 Sobic.010G141700 LOC8080344

RNA biosynthesis > transcriptional regulation > transcription factor (SRS) (6):
LOC110432445, LOC8057853, LOC8065614, LOC8054898, LOC8077373, Sobic.009G122600

RNA biosynthesis > transcriptional regulation > transcription factor (HUA2) (3):
- LOC8055388 (ENHANCER OF AG-4 protein 2)
- LOC8072226 (protein HUA2-LIKE 3)
- LOC8082620 (protein HUA2-LIKE 2)

RNA biosynthesis > transcriptional regulation > transcription factor (DPB3) (2):
LOC8061399, LOC8084383

RNA biosynthesis > transcriptional regulation > NF-Y transcription factor complex (28):
LOC8077711, LOC8062277, LOC8081931, LOC8061586, LOC8085894, LOC8057758, LOC8077710, LOC8080415, LOC110430024, LOC8086423, LOC8062279, LOC8076401, LOC8059799, LOC110430629, LOC110431645, LOC8070158, LOC8062205, LOC8068424, LOC8071112, LOC8079173, LOC8079169, LOC8064702, LOC8055845, LOC8067022, LOC8070049,
LOC8071148, LOC8069671, LOC8071483

RNA biosynthesis > transcriptional regulation > B3  transcription factor superfamily (63):
- LOC8057656 (B3 domain-containing protein Os03g0184500)
- LOC8078714 (regulatory protein viviparous-1)
- LOC8085727 (B3 domain-containing protein Os03g0120900)
- LOC8077012 (B3 domain-containing protein Os05g0481400)
- LOC8062825 (auxin response factor 5)
- LOC8064947 (auxin response factor 18)
- LOC8081300 (auxin response factor 4)
- LOC8074451 (B3 domain-containing protein Os07g0679700)
- LOC8067899 (B3 domain-containing protein Os06g0107800)
- LOC8056016 (auxin response factor 8)
- LOC8062866 (putative B3 domain-containing protein Os10g0537100)
- LOC110430949 (B3 domain-containing protein Os06g0107800-like)
- LOC8074686 (auxin response factor 6)
- LOC8062258 (B3 domain-containing protein Os03g0622200)
- LOC110432506 (regulatory protein viviparous-1-like)
- Sobic.007G090100
- LOC8070167 (auxin response factor 25)
- LOC8073210 (B3 domain-containing protein Os02g0683500)
- LOC110433899 (auxin response factor 3-like)
- LOC8068888 (auxin response factor 7)
- LOC8062506 (putative B3 domain-containing protein Os03g0619850)
- LOC8074178 (auxin response factor 10)
- LOC8063839 (auxin response factor 19)
- LOC8069524 (putative AP2/ERF and B3 domain-containing protein Os01g0140700)
- LOC8082176 (B3 domain-containing protein Os06g0194400)
- LOC8079839 (B3 domain-containing protein Os11g0156000)
- LOC8064312 (B3 domain-containing protein IDEF1)
- LOC8063099 (AP2/ERF and B3 domain-containing protein Os01g0693400)
- LOC8076460 (putative B3 domain-containing protein Os04g0676650)
- LOC8067406 (auxin response factor 22)
- LOC8065457 (auxin response factor 16)
- LOC8082594 (auxin response factor 12)
- LOC8076516 (auxin response factor 13)
- LOC8060436 (B3 domain-containing protein Os02g0683500)
- LOC8076618 (B3 domain-containing protein Os12g0592300)
- LOC8081337 (auxin response factor 21)
- LOC8082556 (auxin response factor 11)
- LOC8070646 (B3 domain-containing protein Os11g0156000)
- LOC8080341 (auxin response factor 9)
- Sobic.003G203833
- LOC8076619 (B3 domain-containing protein LOC_Os12g40090)
- LOC8064058 (auxin response factor 24)
- LOC8081753 (B3 domain-containing protein Os07g0563300)
- LOC8078093 (B3 domain-containing protein Os01g0234100)
- LOC8085160 (B3 domain-containing protein Os06g0194400)
- LOC8061113 (AP2/ERF and B3 domain-containing protein Os05g0549800)
- LOC8074594 (auxin response factor 15)
- LOC110435301 (auxin response factor 23-like)
- LOC8073331 (AP2/ERF and B3 domain-containing protein Os01g0141000)
- LOC8061613 (auxin response factor 17)
- LOC8082971 (auxin response factor 14)
- LOC8069623 (putative B3 domain-containing protein Os08g0157700)
- LOC8082468 (B3 domain-containing protein Os06g0194400)
- LOC8069721 (B3 domain-containing protein Os12g0592300)
- LOC8074777 (auxin response factor 8)
- LOC8062592 (B3 domain-containing protein Os01g0234100)
- LOC8066792 (B3 domain-containing protein Os06g0194400)
- LOC8078083 (auxin response factor 1)
- Sobic.003G251700
- LOC8069813 (B3 domain-containing protein Os01g0723500)
- Sobic.K044414
- Sobic.007G083900
- LOC8059176 (B3 domain-containing protein LFL1)

RNA biosynthesis > transcriptional regulation > GRF-GIF transcription factor complex (13):
LOC110435841, LOC8054183, LOC8059943, LOC8060535, LOC8064085, LOC8066917, LOC8068289, LOC8070748, LOC8072276, LOC8074212, LOC8076036, LOC8081935, Sobic.004G269900

RNA biosynthesis > transcriptional regulation > transcriptional repression (29):
LOC8080859, LOC110431238, LOC8085306, LOC110433802, LOC8072089, LOC8065733, LOC8075125, LOC8084696, LOC8074581, LOC8065726, LOC8078105, LOC8066290, LOC8054324, LOC8082230, LOC8080074, LOC8063578, LOC8057110, LOC110431639, LOC8078306, LOC8082520, LOC8056531, LOC8082774, Sobic.001G356300, LOC8079518, Sobic.001G490100,
LOC8055351, LOC8060656, LOC8061853, LOC8081171

RNA biosynthesis > transcriptional regulation > transcriptional co-activator (BET/GTE) (10):
- LOC110437107 (transcription factor GTE7-like)
- LOC8081417 (transcription factor GTE4)
- LOC110435814 (bromodomain testis-specific protein-like)
- LOC8078332 (transcription factor GTE4)
- LOC8068418 (transcription factor GTE1)
- LOC8066134 (transcription factor GTE9)
- LOC8080730 (transcription factor GTE9)
- LOC8077574 (transcription factor GTE10)
- LOC8054956 (transcription factor GTE4)
- LOC8072149 (transcription factor GTE8)

RNA biosynthesis > transcriptional regulation > transcriptional co-activator (P15) (2):
LOC110433498, LOC8068872

RNA biosynthesis > transcriptional regulation > transcriptional co-regulator (Pirin) (3):
LOC110430178, LOC8064841, LOC8069878

RNA biosynthesis > transcriptional regulation > NIN-like  transcription factor superfamily (11):
LOC8056604 LOC8085681 LOC8070087 LOC8074162 Sobic.010G092801 LOC8077550 LOC8075710 LOC8060198 LOC8084238 LOC8075003 LOC8057535

RNA biosynthesis > transcriptional regulation > AP2/ERF  transcription factor superfamily (130):
- LOC110429986 (dehydration-responsive element-binding protein 2B-like)
- LOC110432194 (ethylene-responsive transcription factor ERF096-like)
- LOC110432669 (dehydration-responsive element-binding protein 2E-like)
- LOC110432817 (ethylene-responsive transcription factor 1-like)
- LOC110433046 (ethylene-responsive transcription factor RAP2-11-like)
- LOC110434646 (AP2-like ethylene-responsive transcription factor AIL1)
- LOC110434874 (ethylene-responsive transcription factor-like protein At4g13040)
- LOC110436144 (ethylene-responsive transcription factor 3-like)
- LOC110437035 (AP2-like ethylene-responsive transcription factor AIL1)
- LOC8054817 (ethylene-responsive transcription factor ABI4)
- LOC8054837 (ethylene-responsive transcription factor ERF096)
- LOC8054872 (ethylene-responsive transcription factor ERF008)
- LOC8055241 (ethylene-responsive transcription factor 12)
- LOC8055639 (ethylene-responsive transcription factor ERF104)
- LOC8055649 (ethylene-responsive transcription factor ERF034)
- LOC8055956 (ethylene-responsive transcription factor 2)
- LOC8055957 (ethylene-responsive transcription factor 6)
- LOC8055995 (AP2-like ethylene-responsive transcription factor At1g16060)
- LOC8056036 (dehydration-responsive element-binding protein 2B)
- LOC8056117 (AP2-like ethylene-responsive transcription factor BBM1)
- LOC8056800 (ethylene-responsive transcription factor ERF113)
- LOC8056804 (ethylene-responsive transcription factor LEP)
- LOC8057072 (ethylene-responsive transcription factor CRF4)
- LOC8057160 (ethylene-responsive transcription factor ERF027)
- LOC8057377 (floral homeotic protein APETALA 2)
- LOC8058265 (ethylene-responsive transcription factor CRF1)
- LOC8059234 (ethylene-responsive transcription factor 1B)
- LOC8059300 (ethylene-responsive transcription factor ERF096)
- LOC8059683 (AP2-like ethylene-responsive transcription factor PLT1)
- LOC8060355 (ethylene-responsive transcription factor ERF071)
- LOC8060408 (ethylene-responsive transcription factor ERF027)
- LOC8060591 (ethylene-responsive transcription factor ERF113)
- LOC8061065 (AP2-like ethylene-responsive transcription factor PLT1)
- LOC8061113 (AP2/ERF and B3 domain-containing protein Os05g0549800)
- LOC8061366 (ethylene-responsive transcription factor 3)
- LOC8061805 (dehydration-responsive element-binding protein 2D)
- LOC8061957 (ethylene-responsive transcription factor ERF043)
- LOC8062383 (ethylene-responsive transcription factor ABR1)
- LOC8062574 (ethylene-responsive transcription factor 1B)
- LOC8063099 (AP2/ERF and B3 domain-containing protein Os01g0693400)
- LOC8063150 (ethylene-responsive transcription factor ERF020)
- LOC8063603 (ethylene-responsive transcription factor 15)
- LOC8063947 (ethylene-responsive transcription factor 4)
- LOC8064190 (ethylene-responsive transcription factor 8)
- LOC8064292 (ethylene-responsive transcription factor ERF020)
- LOC8064505 (uncharacterized LOC8064505)
- LOC8064688 (ethylene-responsive transcription factor ERF119)
- LOC8065075 (ethylene-responsive transcription factor WIN1)
- LOC8065368 (ethylene-responsive transcription factor RAP2-4)
- LOC8065407 (protein PPLZ02)
- LOC8065451 (ethylene-responsive transcription factor 1)
- LOC8066201 (ethylene-responsive transcription factor ERF053)
- LOC8066410 (ethylene-responsive transcription factor ERF060)
- LOC8068151 (ethylene-responsive transcription factor RAP2-7)
- LOC8068483 (ethylene-responsive transcription factor ERF008)
- LOC8068504 (AP2-like ethylene-responsive transcription factor AIL5)
- LOC8068769 (AP2-like ethylene-responsive transcription factor BBM2)
- LOC8069126 (formin-like protein 3)
- LOC8069258 (AP2-like ethylene-responsive transcription factor At1g79700)
- LOC8069368 (AP2-like ethylene-responsive transcription factor AIL5)
- LOC8069701 (dehydration-responsive element-binding protein 2E)
- LOC8070251 (ethylene-responsive transcription factor ERF003)
- LOC8070592 (ethylene-responsive transcription factor ABI4)
- LOC8070848 (ethylene-responsive transcription factor ERF115)
- LOC8070859 (ethylene-responsive transcription factor CRF1)
- LOC8071653 (ethylene-responsive transcription factor WIN1)
- LOC8071716 (ethylene-responsive transcription factor ERF094)
- LOC8071890 (pathogenesis-related genes transcriptional activator PTI6)
- LOC8071942 (uncharacterized LOC8071942)
- LOC8072041 (ethylene-responsive transcription factor LEP)
- LOC8073331 (AP2/ERF and B3 domain-containing protein Os01g0141000)
- LOC8073540 (ethylene-responsive transcription factor ERF060)
- LOC8073624 (ethylene-responsive transcription factor ABR1)
- LOC8073804 (ethylene-responsive transcription factor ERF039)
- LOC8073956 (ethylene-responsive transcription factor ERF039)
- LOC8073957 (ethylene-responsive transcription factor ERF043)
- LOC8073958 (ethylene-responsive transcription factor ERF042)
- LOC8073968 (ethylene-responsive transcription factor 2)
- LOC8074620 (ethylene-responsive transcription factor ERF061)
- LOC8075101 (dehydration-responsive element-binding protein 2A)
- LOC8075586 (pathogenesis-related genes transcriptional activator PTI5)
- LOC8076148 (ethylene-responsive transcription factor RAP2-1)
- LOC8076241 (ethylene-responsive transcription factor 5)
- LOC8076973 (dehydration-responsive element-binding protein 1H)
- LOC8077053 (ethylene-responsive transcription factor 12)
- LOC8077164 (ethylene-responsive transcription factor ABR1)
- LOC8077658 (ethylene-responsive transcription factor 3)
- LOC8077856 (AP2-like ethylene-responsive transcription factor AIL5)
- LOC8077884 (ethylene-responsive transcription factor RAP2-2)
- LOC8077989 (ethylene-responsive transcription factor ERF024)
- LOC8078047 (dehydration-responsive element-binding protein 1F)
- LOC8078410 (ethylene-responsive transcription factor RAP2-11)
- LOC8078470 (floral homeotic protein APETALA 2)
- LOC8078523 (ethylene-responsive transcription factor ERF086)
- LOC8078546 (ethylene-responsive transcription factor RAP2-3)
- LOC8079193 (ethylene-responsive transcription factor ERF073)
- LOC8079479 (ethylene-responsive transcription factor CRF2)
- LOC8079577 (AP2-like ethylene-responsive transcription factor TOE3)
- LOC8079868 (ethylene-responsive transcription factor ABI4)
- LOC8080057 (ethylene-responsive transcription factor RAP2-13)
- LOC8080347 (ethylene-responsive transcription factor ERF027)
- LOC8081902 (ethylene-responsive transcription factor RAP2-13)
- LOC8082008 (ethylene-responsive transcription factor 1)
- LOC8082026 (AP2-like ethylene-responsive transcription factor AIL5)
- LOC8082391 (ethylene-responsive transcription factor 4)
- LOC8082424 (AP2-like ethylene-responsive transcription factor At1g16060)
- LOC8082696 (ethylene-responsive transcription factor 1)
- LOC8083013 (ethylene-responsive transcription factor ERF112)
- LOC8083217 (ethylene-responsive transcription factor ERF109)
- LOC8083349 (ethylene-responsive transcription factor ERF105)
- LOC8083350 (ethylene-responsive transcription factor ERF104)
- LOC8083363 (ethylene-responsive transcription factor ERF034)
- LOC8083364 (ethylene-responsive transcription factor ERF038)
- LOC8083365 (ethylene-responsive transcription factor ERF039)
- LOC8083540 (ethylene-responsive transcription factor ERF109)
- LOC8083962 (AP2-like ethylene-responsive transcription factor ANT)
- LOC8084306 (AP2-like ethylene-responsive transcription factor ANT)
- LOC8084327 (ethylene-responsive transcription factor TINY)
- LOC8084644 (ethylene-responsive transcription factor ERF003)
- LOC8085075 (AP2-like ethylene-responsive transcription factor At2g41710)
- LOC8085254 (AP2-like ethylene-responsive transcription factor ANT)
- LOC8085472 (ethylene-responsive transcription factor ERF096)
- LOC8085554 (ethylene-responsive transcription factor TINY)
- Sobic.001G378900
- Sobic.001G392700
- Sobic.002G069100
- Sobic.002G069400
- Sobic.007G038300
- Sobic.010G015000
- Sobic.010G202700

RNA biosynthesis > transcriptional regulation > AHL transcription factor superfamily (25):
LOC110431805, LOC110436087, LOC110436950, LOC8054840, LOC8055066, LOC8056908, LOC8058533, LOC8060400, LOC8060466, LOC8062335, LOC8064859, LOC8066110, LOC8066955, LOC8067670, LOC8068412, LOC8069636, LOC8071077, LOC8072904, LOC8072910, LOC8073832, LOC8078067, LOC8078330, LOC8083247, LOC8084946, LOC8155648

RNA biosynthesis > transcriptional regulation > transcription factor (TCX/CPP) (8):
LOC8073049, LOC8076665, LOC8076666, LOC8062231, LOC8081186, LOC8080395, LOC8080093, LOC8072106
